MapMan bin: Protein biosynthesis > ribosome biogenesis > large ribosomal subunit (LSU) > LSU proteome > component RPL36a
Species: Oryza sativa Kitaake
Database: MapMan bin assignment (PLAZA 5.0)
Identifier: 17.1.2.1.38
Parent bin: Protein biosynthesis > ribosome biogenesis > large ribosomal subunit (LSU) > LSU proteome

Genes assigned to this bin (7):
- OsKitaake07g127800
- OsKitaake07g165700
- OsKitaake07g165801
- OsKitaake07g166001
- OsKitaake07g166101
- OsKitaake07g166200
- OsKitaake07g166500
